Organism: Penicillium coprophilum. Proteins placed by automatic annotation (unreviewed entries).

Sub-pathway: L-threonine from L-aspartate
Step 3 of 5: homoserine dehydrogenase (EC 1.1.1.3). Genes: PENCOP_c005G04445 (A0A1V6UR21)
  L-homoserine + NADP(+) = L-aspartate 4-semialdehyde + NADPH + H(+) [RHEA:15761]
Step 4 of 5: homoserine kinase (EC 2.7.1.39). Genes: PENCOP_c012G02318 (A0A1V6UC20)
  L-homoserine + ATP = O-phospho-L-homoserine + ADP + H(+) [RHEA:13985]
Step 5 of 5: threonine synthase (EC 4.2.3.1). Genes: PENCOP_c010G00452 (A0A1V6UFR8)
  O-phospho-L-homoserine + H2O = L-threonine + phosphate [RHEA:10840]

Pathway: L-threonine biosynthesis (amino-acid biosynthesis) in Penicillium coprophilum.
